D-tagatose 6-phosphate degradation in Alicyclobacillus vulcanalis

Class: Carbohydrate metabolism. Proteins placed by automatic annotation (unreviewed entries).

Sub-pathway: D-glyceraldehyde 3-phosphate and glycerone phosphate from D-tagatose 6-phosphate
Step 1 of 2: tagatose-6-phosphate kinase (EC 2.7.1.144). Genes: SAMN05421799_104184 (A0A1N7M2X5)
  D-tagatofuranose 6-phosphate + ATP = D-tagatofuranose 1,6-bisphosphate + ADP + H(+) [RHEA:12420]
